# Phytohormone action > gibberellin > modification and degradation > gibberellin-A12 hydration enzyme (GAS2)

Organism: Setaria italica
Source: MapMan bin assignment (PLAZA 5.0)

Genes assigned to this bin (3):
- Seita.2G136600
- Seita.6G250500
- Seita.8G090900

Identifier: 11.6.3.3
Parent bin: Phytohormone action > gibberellin > modification and degradation
